Fatty acid beta-oxidation in Chryseobacterium oranimense

Class: Lipid metabolism. Proteins placed by automatic annotation (unreviewed entries).

Member: 3-hydroxyacyl-CoA dehydrogenase (EC 1.1.1.35). Genes: SAMN05421866_2538 (A0A1M5RVT5)
  a (3S)-3-hydroxyacyl-CoA + NAD(+) = a 3-oxoacyl-CoA + NADH + H(+) [RHEA:22432]
